(R)-mevalonate biosynthesis in Zosterops hypoxanthus

Class: Metabolic intermediate biosynthesis. Proteins placed by automatic annotation (unreviewed entries).

Sub-pathway: (R)-mevalonate from acetyl-CoA
Step 2 of 3: hydroxymethylglutaryl-CoA synthase (EC 2.3.3.10). Genes: Hmgcs2 (ZOSHYP_R00292, A0A7L2KDS9), Hmgcs1 (ZOSHYP_R11300, A0A7L2KZF9)
  acetoacetyl-CoA + acetyl-CoA + H2O = (3S)-3-hydroxy-3-methylglutaryl-CoA + CoA + H(+) [RHEA:10188]
Step 3 of 3: hydroxymethylglutaryl-CoA reductase (NADPH) (EC 1.1.1.34). Genes: Hmgcr (ZOSHYP_R05747, A0A7L2KY15)
  (R)-mevalonate + 2 NADP(+) + CoA = (3S)-3-hydroxy-3-methylglutaryl-CoA + 2 NADPH + 2 H(+) [RHEA:15989]
